MapMan bin: Phytohormone action > signalling peptides > NCRP (non-cysteine-rich-peptide) category > IDL-peptide activity
Species: Zea mays
Database: MapMan bin assignment (MapMan store resource 537)
Identifier: 11.10.1.5
Parent bin: Phytohormone action > signalling peptides > NCRP (non-cysteine-rich-peptide) category
Child terms with annotated genes: Phytohormone action > signalling peptides > NCRP (non-cysteine-rich-peptide) category > IDL-peptide activity > IDA/IDL-precursor polypeptide (2); Phytohormone action > signalling peptides > NCRP (non-cysteine-rich-peptide) category > IDL-peptide activity > IDA/IDL-peptide receptor kinase (HAESA) (3); Phytohormone action > signalling peptides > NCRP (non-cysteine-rich-peptide) category > IDL-peptide activity > regulatory phosphatase of receptor kinase (KAPP) (2)

Phytohormone action > signalling peptides > NCRP (non-cysteine-rich-peptide) category > IDL-peptide activity > IDA/IDL-precursor polypeptide (2):
- LOC100277190 (uncharacterized LOC100277190)
- LOC103627259 (protein IDA-LIKE 2)

Phytohormone action > signalling peptides > NCRP (non-cysteine-rich-peptide) category > IDL-peptide activity > IDA/IDL-peptide receptor kinase (HAESA) (3):
- Zm00001d020101
- LOC103643336 (receptor-like protein kinase HSL1)
- LOC103635022 (receptor-like protein kinase HSL1)

Phytohormone action > signalling peptides > NCRP (non-cysteine-rich-peptide) category > IDL-peptide activity > regulatory phosphatase of receptor kinase (KAPP) (2):
LOC100285824, LOC542351
